# Styrene degradation - Deinococcus radiopugnans
KEGG pathway dsw00643
Organism: Deinococcus radiopugnans (Prokaryotes > Bacteria > Deinococcota > Deinococcus)
Projected from a reference pathway through KEGG orthologs, so not all of it need apply to this organism.
Class: Metabolism > Xenobiotics biodegradation and metabolism

Reactions
* Acrylamide => Acrylic acid. Acrylic acid + Ammonia <=> Acrylamide + H2O (R05551, EC 3.5.1.4). Catalysed by amidase: QR90_07630.
* 2-Phenylacetamide => Phenylacetic acid. 2-Phenylacetamide + H2O <=> Phenylacetic acid + Ammonia (R02540, EC 3.5.1.4). Catalysed by amidase: QR90_07630.
